RNA processing > RNA 3'-end processing > mRNA polyadenylation > Cleavage and Polyadenylation Specificity Factor (CPSF) complex > nuclease component CPSF73-II
Musa acuminata, MapMan bin assignment (PLAZA 5.0)

Identifier: 16.3.1.2.4
Parent bin: RNA processing > RNA 3'-end processing > mRNA polyadenylation > Cleavage and Polyadenylation Specificity Factor (CPSF) complex

Genes assigned to this bin (1):
- Ma03_g07480
